Organism: Mus musculus (translated from human by orthology)

Regulation collected from pathway and interaction resources:
Pax6 (Paired box protein Pax-6) represses transcription of [this gene product] [Pavlidis2021; PMID 19132093]

Target: Mab21l2
Identifier: Q8BPP1
Protein name: Protein mab-21-like 2